Signaling by SCF-KIT

Organism: Gallus gallus
Source: Reactome R-GGA-1433557

Inferred computationally, by protein orthology, from the curated human pathway; names of forms and residue numbers follow that pathway's proteins.

Evidence (PubMed): 19540337, 17350321, 16483568, 15526160, 16475976, 2004790, 7688988

Parent pathway: Signaling by Receptor Tyrosine Kinases
Sub-pathways:
- Regulation of KIT signaling

Steps, following the curated links (steps without a link are placed after those that make their inputs):

(1) SHP2 interacts with p-KIT
Equation: SFKs:p-KIT complex [plasma membrane] + PTPN11 [cytosol] => SHP2:SFKs:p-KIT:sSCF dimer:p-KIT [plasma membrane]
Where:
  SFKs:p-KIT complex = complex of p-7Y-KIT:sSCF dimer:p-7Y-KIT, Src family tyrosine kinases (SFKs)
  p-7Y-KIT:sSCF dimer:p-7Y-KIT = complex of 2 p-7Y-KIT, sSCF dimer
  p-7Y-KIT: with O4'-phospho-L-tyrosine at 568, O4'-phospho-L-tyrosine at 570, O4'-phospho-L-tyrosine at 703, O4'-phospho-L-tyrosine at 721, O4'-phospho-L-tyrosine at 730, O4'-phospho-L-tyrosine at 823, O4'-phospho-L-tyrosine at 936
  sSCF dimer = complex of 2 KITLG(26-190)
  Src family tyrosine kinases (SFKs) = any of FYN, LYN, YES1(2-543), SRC-2, LCK
  SHP2:SFKs:p-KIT:sSCF dimer:p-KIT = complex of PTPN11, SFKs:p-KIT complex
Evidence (PubMed): 9038210, 18588518, 15526160, 7523381, 9528781
Leads to: step 2

(2) Phosphorylation of SHP2 by SFKs
Equation: 2 ATP [cytosol] + SHP2:SFKs:p-KIT:sSCF dimer:p-KIT [plasma membrane] => 2 ADP [cytosol] + p-SHP2:p-KIT complex [plasma membrane]
Catalysed by: SHP2:SFKs:p-KIT:sSCF dimer:p-KIT [plasma membrane], protein tyrosine kinase activity (active unit: Src family tyrosine kinases (SFKs)) (EC 2.7.10.2)
Where:
  p-SHP2:p-KIT complex = complex of p-Y542,Y580-PTPN11, SFKs:p-KIT complex
  p-Y542,Y580-PTPN11: with O4'-phospho-L-tyrosine at 542, O4'-phospho-L-tyrosine at 580
Evidence (PubMed): 12923167, 7523381
Leads to: step 3

(3) GRB2 is indirectly recruited to p-KIT through SHP2
Equation: p-SHP2:p-KIT complex [plasma membrane] + GRB2-1 [cytosol] => GRB2:p-SHP2:p-KIT complex [plasma membrane]
Where:
  GRB2:p-SHP2:p-KIT complex = complex of p-SHP2:p-KIT complex, GRB2-1
Evidence (PubMed): 11707405, 7523381, 10523831
Leads to: step 17, step 4

(4) Indirect recruitment of GAB2 to p-KIT
Equation: GRB2:p-SHP2:p-KIT complex [plasma membrane] + GAB2 [cytosol] => GAB2:GRB2:p-SHP2:p-KIT complex [plasma membrane]
Where:
  GAB2:GRB2:p-SHP2:p-KIT complex = complex of GRB2:p-SHP2:p-KIT complex, GAB2
Evidence (PubMed): 16873377, 18697750
Leads to: step 5

(5) Phosphorylation of GAB2 by SFKs
Equation: GAB2:GRB2:p-SHP2:p-KIT complex [plasma membrane] + ATP [cytosol] => ADP [cytosol] + p(Y)-GAB2:GRB2:p-SHP2:p-KIT complex [plasma membrane]
Catalysed by: GAB2:GRB2:p-SHP2:p-KIT complex [plasma membrane], protein tyrosine kinase activity (active unit: Src family tyrosine kinases (SFKs)) (EC 2.7.10.2)
Where:
  p(Y)-GAB2:GRB2:p-SHP2:p-KIT complex = complex of p-Y-GAB2, GRB2:p-SHP2:p-KIT complex
  p-Y-GAB2: with O4'-phospho-L-tyrosine
Evidence (PubMed): 18697750
Leads to: step 6

(6) Indirect recruitment of PI3K to KIT via p(Y)-GAB2
Equation: p(Y)-GAB2:GRB2:p-SHP2:p-KIT complex [plasma membrane] + PI3K alpha [cytosol] => PI3K:p(Y)-GAB2:GRB2:p-SHP2:p-KIT complex [plasma membrane]
Where:
  PI3K alpha = complex of PIK3CA, PI3K-regulatory subunits
  PI3K-regulatory subunits = any of PIK3R1, PIK3R2, PIK3R3
  PI3K:p(Y)-GAB2:GRB2:p-SHP2:p-KIT complex = complex of p-Y-GAB2, GRB2:p-SHP2:p-KIT complex, PI3K alpha
Evidence (PubMed): 18697750
Leads to: step 13

(7) Processing of SCF isoform 1
Equation: KITLG-1 [plasma membrane] => KITLG(192-273) [extracellular region] + KITLG(26-190) [extracellular region]
Catalysed by: MMP9(107-707) [extracellular region], endopeptidase activity
Evidence (PubMed): 12062105, 17344430, 9256427, 15526160
Leads to: step 8

(8) Dimerization of sSCF
Equation: 2 KITLG(26-190) => sSCF dimer
Compartment: extracellular region
Evidence (PubMed): 10884405, 8636116
Leads to: step 9

(9) Interaction of KIT and sSCF
Equation: KIT [plasma membrane] + sSCF dimer [extracellular region] => KIT:sSCF dimer [plasma membrane]
Where:
  KIT:sSCF dimer = complex of KIT, sSCF dimer
Evidence (PubMed): 7680037, 10884405, 8636116, 1375232, 1714377, 16737840, 8695790, 10523834, 7506952, 9045650, 17662946, 12824176, 8774734
Leads to: step 10

(10) Dimerization of KIT upon SCF binding
Equation: KIT:sSCF dimer + KIT => KIT:sSCF dimer:KIT
Compartment: plasma membrane
Where:
  KIT:sSCF dimer:KIT = complex of 2 KIT, sSCF dimer
Evidence (PubMed): 8636116, 9045650, 9446650, 17350321, 17662946, 7529140, 17255936
Leads to: step 20, step 11

(11) Autophosphorylation of KIT
Equation: KIT:sSCF dimer:KIT [plasma membrane] + 14 ATP [cytosol] => 14 ADP [cytosol] + p-7Y-KIT:sSCF dimer:p-7Y-KIT [plasma membrane]
Catalysed by: KIT:sSCF dimer:KIT [plasma membrane], protein tyrosine kinase activity (EC 2.7.10.2)
Inhibitors (-): KIT:type II TKIs [plasma membrane] | KIT:ripretinib [plasma membrane] | KIT:sSCF dimer:KIT:type I KIT binding TKIs: [plasma membrane]
Where:
  KIT:type II TKIs = complex of type II KIT binding TKIs, KIT
  type II KIT binding TKIs = any of imatinib, Sutent, regorafenib, sorafenib, AMN107, AP24534, AB1010, dasatinib, XL184, Inlyta®, E7080
  imatinib = imatinib [Guide to Pharmacology:5687]
  Sutent = sunitinib [Guide to Pharmacology:5713]
  regorafenib = regorafenib [Guide to Pharmacology:5891]
  sorafenib = sorafenib [Guide to Pharmacology:5711]
  AMN107 = nilotinib [Guide to Pharmacology:5697]
  AP24534 = ponatinib [Guide to Pharmacology:5890]
  AB1010 = masitinib [Guide to Pharmacology:5656]
  dasatinib = dasatinib [Guide to Pharmacology:5678]
  XL184 = cabozantinib [Guide to Pharmacology:5887]
  Inlyta® = axitinib [Guide to Pharmacology:5659]
  E7080 = lenvatinib [Guide to Pharmacology:7426]
  KIT:ripretinib = complex of DCC2618, KIT
  DCC2618 = ripretinib [Guide to Pharmacology:9175]
  KIT:sSCF dimer:KIT:type I KIT binding TKIs: = complex of KIT:sSCF dimer:KIT, type I KIT binding TKIs
  type I KIT binding TKIs = any of TKI258, PKC412, BLU285
  TKI258 = dovitinib [Guide to Pharmacology:5962]
  PKC412 = midostaurin [Guide to Pharmacology:5702]
  BLU285 = avapritinib [Guide to Pharmacology:10368]
Evidence (PubMed): 9038210, 12824176, 10377264, 16129412, 7509796, 20147452
Leads to: step 12, step 19, step 16, step 18

(12) Direct recruitment of PI3K to p-KIT
Equation: p-7Y-KIT:sSCF dimer:p-7Y-KIT [plasma membrane] + PI3K alpha [cytosol] => PI3K:p-KIT:sSCF dimer:p-KIT [plasma membrane]
Where:
  PI3K:p-KIT:sSCF dimer:p-KIT = complex of p-7Y-KIT:sSCF dimer:p-7Y-KIT, PI3K alpha
Evidence (PubMed): 16483568, 15526160, 11520784, 16129412
Leads to: step 13
Leads on, in another pathway, to: PI3K phosphorylates PIP2 to PIP3 (in PI3K/AKT Signaling)

(13) Synthesis of PIP3 from PIP2 by PI3K
Equation: ATP [cytosol] + PIP2 [plasma membrane] => ADP [cytosol] + PIP3 [plasma membrane]
Catalysed by: PI3K:p-KIT:sSCF dimer:p-KIT,PI3K:p(Y)-GAB2:GRB2:p-SHP2:p-KIT complex [plasma membrane], 1-phosphatidylinositol-3-kinase activity (active unit: PI3K) (EC 2.7.1.137)
Where:
  PIP2 = 1-phosphatidyl-1D-myo-inositol 4,5-bisphosphate(5-)
  PIP3 = 1-phosphatidyl-1D-myo-inositol 3,4,5-trisphosphate(7-)
  PI3K:p-KIT:sSCF dimer:p-KIT,PI3K:p(Y)-GAB2:GRB2:p-SHP2:p-KIT complex = any of PI3K:p(Y)-GAB2:GRB2:p-SHP2:p-KIT complex, PI3K:p-KIT:sSCF dimer:p-KIT
Evidence (PubMed): 11395417, 12660731, 12691919, 16483568, 15526160, 9651683, 18697750
Leads to: step 14

(14) Phosphorylation and activation of VAV1
Equation: PIP3 [plasma membrane] + 3 ATP [cytosol] + LOC107050724 [cytosol] => 3 ADP [cytosol] + p-VAV1:PIP3 [plasma membrane]
Catalysed by: SFKs:p-KIT complex [plasma membrane], protein tyrosine kinase activity (active unit: Src family tyrosine kinases (SFKs)) (EC 2.7.10.2)
Where:
  p-VAV1:PIP3 = complex of PIP3, phospho-LOC107050724 {O4'-phospho-L-tyrosine at 142, O4'-phospho-L-tyrosine at 160, O4'-phospho-L-tyrosine at 174}
Evidence (PubMed): 12829242, 9799234, 1381360
Leads to: step 15

(15) Activation of RAC1
Equation: GTP [cytosol] + RAC1:GDP [cytosol] => GDP [cytosol] + RAC1:GTP [plasma membrane]
Catalysed by: p-VAV1:PIP3 [plasma membrane], guanyl-nucleotide exchange factor activity
Where:
  RAC1:GDP = complex of GDP, RAC1
  RAC1:GTP = complex of GTP, RAC1
Evidence (PubMed): 9799234, 8990121

(16) GRB2:SOS interacts with p-KIT
Equation: p-7Y-KIT:sSCF dimer:p-7Y-KIT [plasma membrane] + GRB2-1:SOS1 [cytosol] => GRB2:SOS1:p-KIT complex [plasma membrane]
Where:
  GRB2-1:SOS1 = complex of SOS1, GRB2-1
  GRB2:SOS1:p-KIT complex = complex of p-7Y-KIT:sSCF dimer:p-7Y-KIT, GRB2-1:SOS1
Evidence (PubMed): 17904548, 10377264, 8950973, 15526160, 10582339, 16129412, 18697750
Leads to: step 17
Leads on, in another pathway, to: RAS GEFs promote RAS nucleotide exchange (in RAF/MAP kinase cascade)

(17) Activation of RAS by p-KIT bound SOS1
Equation: GTP [cytosol] + p21 RAS:GDP [plasma membrane] => p21 RAS:GTP [plasma membrane] + GDP [cytosol]
Catalysed by: GRB2:SOS1:p-KIT complex [plasma membrane], guanyl-nucleotide exchange factor activity (active unit: SOS1)
Where:
  p21 RAS:GDP = complex of mature p21 RAS, GDP
  mature p21 RAS = any of S-Farn-Me PalmS NRAS, S-Farn-Me-2xPalmS HRAS
  S-Farn-Me PalmS NRAS: with S-farnesyl-L-cysteine methyl ester at 186, S-palmitoyl-L-cysteine at 181
  S-Farn-Me-2xPalmS HRAS: with S-farnesyl-L-cysteine methyl ester at 186, S-palmitoyl-L-cysteine at 181, S-palmitoyl-L-cysteine at 184
  p21 RAS:GTP = complex of mature p21 RAS, GTP
Evidence (PubMed): 17052120, 1371879, 16483568, 1721591, 16129412

(18) Interaction of other tyrosine kinases with p-KIT
Equation: p-7Y-KIT:sSCF dimer:p-7Y-KIT [plasma membrane] + Tyrosine kinases [cytosol] => Tyrosine kinases:p-KIT complex [plasma membrane]
Where:
  Tyrosine kinases = any of CHEK1, FER, TEC, FES
  Tyrosine kinases:p-KIT complex = complex of p-7Y-KIT:sSCF dimer:p-7Y-KIT, Tyrosine kinases
Evidence (PubMed): 7536744, 9038210, 10679268, 7526158, 12192036, 16129412

(19) Interaction of other adapter proteins with p-KIT
Equation: Adapter proteins [cytosol] + p-7Y-KIT:sSCF dimer:p-7Y-KIT [plasma membrane] => Adapter proteins:p-KIT complex [plasma membrane]
Where:
  Adapter proteins = any of GRAP2, GRAPL, GRB10, GRB7
  Adapter proteins:p-KIT complex = complex of Adapter proteins, p-7Y-KIT:sSCF dimer:p-7Y-KIT
Evidence (PubMed): 9872323, 10377264, 8647802, 11809791, 16129412

(20) KIT binds type I TKIs
Equation: KIT:sSCF dimer:KIT [plasma membrane] + type I KIT binding TKIs [cytosol] => KIT:sSCF dimer:KIT:type I KIT binding TKIs: [plasma membrane]
Evidence (PubMed): 29704617, 27536065

(21) JAK2 binds to p-KIT
Equation: 2 JAK2 [cytosol] + SFKs:p-KIT complex [plasma membrane] => JAK2:SFKS:p-KIT complex [plasma membrane]
Where:
  JAK2:SFKS:p-KIT complex = complex of 2 JAK2, SFKs:p-KIT complex
Evidence (PubMed): 8611693, 15102475
Leads to: step 22

(22) Phosphorylation of JAK2
Equation: 2 ATP [cytosol] + JAK2:SFKS:p-KIT complex [plasma membrane] => 2 ADP [cytosol] + p-JAK2:SFKs:p-KIT complex [plasma membrane]
Catalysed by: JAK2:SFKS:p-KIT complex [plasma membrane], protein tyrosine kinase activity (active unit: JAK2) (EC 2.7.10.2)
Where:
  p-JAK2:SFKs:p-KIT complex = complex of 2 p-Y1007-JAK2, SFKs:p-KIT complex
  p-Y1007-JAK2: with O4'-phospho-L-tyrosine at 1007
Evidence (PubMed): 9111318, 8611693, 20304997, 15143187
Leads to: step 23

(23) Recruitment of STATs
Equation: 2 STATs [cytosol] + p-JAK2:SFKs:p-KIT complex [plasma membrane] => p-JAK2:SFKs:p-KIT complex:STATs [plasma membrane]
Where:
  STATs = any of STAT1, STAT5A, STAT3
  p-JAK2:SFKs:p-KIT complex:STATs = complex of 2 STATs, 2 p-Y1007-JAK2, SFKs:p-KIT complex
Evidence (PubMed): 10358045, 11494148, 9355737
Leads to: step 24

(24) Phosphorylation of STATs
Equation: 8 ATP [cytosol] + p-JAK2:SFKs:p-KIT complex:STATs [plasma membrane] => 8 ADP [cytosol] + p-JAK2:SFKs:p-KIT complex:p-STATs [plasma membrane]
Catalysed by: p-JAK2:SFKs:p-KIT complex:STATs [plasma membrane], protein tyrosine kinase activity (EC 2.7.10.2)
Where:
  p-JAK2:SFKs:p-KIT complex:p-STATs = complex of 2 p-STATs, 2 p-Y1007-JAK2, SFKs:p-KIT complex
  p-STATs = any of phospho-STAT5A, phospho-STAT1(1-750) {O4'-phospho-L-tyrosine at 701}, phospho-STAT3(1-770) {O4'-phospho-L-tyrosine at 705}
  phospho-STAT5A: with O4'-phospho-L-tyrosine at 694
Evidence (PubMed): 10358045, 9355737, 15526160, 15451030
Leads to: step 25

(25) Dimerization of STATs
Equation: p-JAK2:SFKs:p-KIT complex:p-STATs => p-JAK2:SFKs:p-KIT complex:p-STAT dimers
Compartment: plasma membrane
Where:
  p-JAK2:SFKs:p-KIT complex:p-STAT dimers = complex of 2 p-Y1007-JAK2, p-STAT dimer, SFKs:p-KIT complex
  p-STAT dimer = complex of 2 p-STATs
Evidence (PubMed): 10358045
Leads to: step 26

(26) Disassociation and translocation of STATs to the nucleus
Equation: p-JAK2:SFKs:p-KIT complex:p-STAT dimers [plasma membrane] => p-STAT dimers [nucleoplasm] + p-JAK2:SFKs:p-KIT complex [plasma membrane]
Where:
  p-STAT dimers = complex of 2 p-STATs
Evidence (PubMed): 10358045, 16483568, 15526160

(27) Phosphorylation of p-KIT on Y900 by Src kinases
Equation: 2 ATP [cytosol] + SFKs:p-KIT complex [plasma membrane] => 2 ADP [cytosol] + SFKs:p-8Y-KIT:sSCF dimer:p-8Y-KIT [plasma membrane]
Catalysed by: SFKs:p-KIT complex [plasma membrane], protein tyrosine kinase activity (active unit: Src family tyrosine kinases (SFKs)) (EC 2.7.10.2)
Where:
  SFKs:p-8Y-KIT:sSCF dimer:p-8Y-KIT = complex of p-8Y-KIT:sSCF dimer:p-8Y-KIT, Src family tyrosine kinases (SFKs)
  p-8Y-KIT:sSCF dimer:p-8Y-KIT = complex of 2 p-8Y-KIT, sSCF dimer
  p-8Y-KIT: with O4'-phospho-L-tyrosine at 568, O4'-phospho-L-tyrosine at 570, O4'-phospho-L-tyrosine at 703, O4'-phospho-L-tyrosine at 721, O4'-phospho-L-tyrosine at 730, O4'-phospho-L-tyrosine at 823, O4'-phospho-L-tyrosine at 900, O4'-phospho-L-tyrosine at 936
Evidence (PubMed): 12878163

(28) KIT binds ripretinib
Equation: DCC2618 [cytosol] + KIT [plasma membrane] => KIT:ripretinib [plasma membrane]
Evidence (PubMed): 31085175

(29) KIT binds type II TKIs
Equation: type II KIT binding TKIs [cytosol] + KIT [plasma membrane] => KIT:type II TKIs [plasma membrane]
Evidence (PubMed): 29964125, 29704617, 27536065

Participating genes (sub-pathways included) (36): CBL, CHEK1, FER, FES, FYN, GAB2, GRAP2, GRAPL, GRB10, GRB2, GRB7, HRAS, JAK2, KIT, KITLG, LCK, LOC107050724, LYN, MMP9, NRAS, PIK3CA, PIK3R1, PIK3R2, PIK3R3, PTPN11, PTPN6, RAC1, SH2B1, SH2B3, SOS1, SRC, STAT1, STAT3, STAT5A, TEC, YES1